Organism: Niallia endozanthoxylica. Proteins placed by automatic annotation (unreviewed entries).

Sub-pathway: XMP from xanthine
Step 1 of 1: xanthine phosphoribosyltransferase (EC 2.4.2.22). Genes: xpt (F4V44_09370, A0A5J5HWQ6)
  XMP + diphosphate = xanthine + 5-phospho-alpha-D-ribose 1-diphosphate [RHEA:10800]

Pathway: XMP biosynthesis via salvage pathway (purine metabolism) in Niallia endozanthoxylica.
